# Protein modification > glycosylation > N-linked glycosylation > complex N-glycan maturation > alpha-1,3-fucosyltransferase

Organism: Chara braunii
Source: MapMan bin assignment (PLAZA 5.0)

Genes assigned to this bin (3):
- CBR_g39363
- CBR_g40329
- CBR_g30510

Identifier: 18.1.1.6.8
Parent bin: Protein modification > glycosylation > N-linked glycosylation > complex N-glycan maturation
